Carbohydrates and related molecules in Lonsdalea quercina subsp quercina ATCC 29281
Subsystem of EMBL GEMs Lonsdalea quercina subsp quercina ATCC 29281, a genome-scale metabolic model of Lonsdalea quercina subsp quercina ATCC 29281. It holds 7 reactions and 4 genes.
The model file names no subsystems; reactions are grouped by the subsystem or pathway that their identifiers have in BiGG, VMH, KEGG or MetaCyc, so a group may be only a fragment of its pathway.

- H2O + NAD+ + Aminoacetaldehyde → Glycine + H+ + NADH in the cytosol. Aldehyde dehydrogenase  aminoacetaldehyde  NAD, no gene assigned.
- H2O + Cellobiose → 2 D-Glucose in the extracellular space. Beta glucosidase  cellobiose (EC 3.2.1.21, 3.2.1.74), encoded by BLU64_RS04865 [WP_026742669_1].
- H2O + Alpha Methyl D glucoside → D-Glucose + Methanol in the extracellular space. Beta glucosidase  methyl alpha D glucoside (EC 3.2.1.21), encoded by BLU64_RS04865 [WP_026742669_1].
- H2O + Beta Methylglucoside → D-Glucose + Methanol in the extracellular space. Beta glucosidase (EC 3.2.1.21), encoded by BLU64_RS04865 [WP_026742669_1].
- H2O + Formamide → Formate + Ammonium in the cytosol. FORAMD (EC 3.5.1.49), encoded by WP_036153191.1.
- 3 H2O + Alpha L Arabinan → 3 L-Arabinose in the extracellular space. Alpha N arabinofuranosidase, encoded by WP_026743297.1.
- 2 H2O + Dextrin → 2 D-Glucose in the cytosol. Maltodextrin glucosidase  dextrin, encoded by BLU64_RS08215 [WP_036152335_1].